Alpha-ribazole biosynthesis in Mycolicibacterium smegmatis MC2 155

Class: Nucleoside biosynthesis. Proteins placed by automatic annotation (unreviewed entries).

Sub-pathway: alpha-ribazole from 5,6-dimethylbenzimidazole
Step 1 of 2: nicotinate-nucleotide--dimethylbenzimidazole phosphoribosyltransferase (EC 2.4.2.21). Genes: cobT (MSMEG_4275, A0R064)
  5,6-dimethylbenzimidazole + nicotinate beta-D-ribonucleotide = alpha-ribazole 5'-phosphate + nicotinate + H(+) [RHEA:11196]
